DUMP biosynthesis in Cotesia chilonis

Class: Pyrimidine metabolism. Proteins placed by automatic annotation (unreviewed entries).

Sub-pathway: dUMP from dCTP (dUTP route)
Step 2 of 2: dUTP diphosphatase (EC 3.6.1.23). Genes: A0A411G6T0
  dUTP + H2O = dUMP + diphosphate + H(+) [RHEA:10248]
